One subsystem of EMBL GEMs Caldanaerobius polysaccharolyticus DSM 13641, a genome-scale metabolic model of Caldanaerobius polysaccharolyticus DSM 13641: 34 reactions and 9 genes.
The model file names no subsystems; reactions are grouped by the subsystem or pathway that their identifiers have in BiGG, VMH, KEGG or MetaCyc, so a group may be only a fragment of its pathway.

- 4-Aminobutanoate [extracellular space] + H+ [extracellular space] <=> 4-Aminobutanoate [cytosol] + H+ [cytosol]. 4 aminobutyrate reversible transport in via proton symport, encoded by WP_026485622.1.
- Acetaldehyde [extracellular space] <=> Acetaldehyde [cytosol]. Acetaldehyde reversible transport, spontaneous (no gene).
- D Arabinose [extracellular space] <=> D Arabinose [cytosol]. D arabinose reversible transport, no gene assigned.
- Butyrate (n-C4:0) [extracellular space] + H+ [extracellular space] <=> Butyrate (n-C4:0) [cytosol] + H+ [cytosol]. Butyrate transport via proton symport, reversible, no gene assigned.
- Benzoate [extracellular space] <=> Benzoate [cytosol]. Benzoate transport (diffusion), spontaneous (no gene).
- 1,5-Diaminopentane [cytosol] + H+ [extracellular space] + L-Lysine [extracellular space] => H+ [cytosol] + L-Lysine [cytosol] + 1,5-Diaminopentane [extracellular space]. Lysine/Cadaverine antiporter, no gene assigned.
- CO2 [extracellular space] <=> CO2 [cytosol]. CO2 transporter via diffusion, spontaneous (no gene).
- Carbon monoxide [cytosol] <=> Carbon monoxide [extracellular space]. CO transporter via diffusion, no gene assigned.
- Deoxyadenosine [extracellular space] + H+ [extracellular space] => Deoxyadenosine [cytosol] + H+ [cytosol]. Deoxyadenosine transport in via proton symport, no gene assigned.
- H+ [extracellular space] + D-Lactate [extracellular space] <=> H+ [cytosol] + D-Lactate [cytosol]. D lactate transport via proton symport, no gene assigned.
- ATP [cytosol] + H2O [cytosol] + Deoxyribose [extracellular space] => ADP [cytosol] + H+ [cytosol] + Phosphate [cytosol] + Deoxyribose [cytosol]. Deoxyribose transport via ABC system, no gene assigned.
- Ethanolamine [extracellular space] <=> Ethanolamine [cytosol]. Ethanolamine transport via diffusion  extracellular, no gene assigned.
- L-Fucose [extracellular space] + H+ [extracellular space] <=> L-Fucose [cytosol] + H+ [cytosol]. L-fucose transport via proton symport, no gene assigned.
- Glycolate [extracellular space] + H+ [extracellular space] <=> Glycolate [cytosol] + H+ [cytosol]. Glycolate transport via proton symport, reversible, no gene assigned.
- Guanosine [extracellular space] + H+ [extracellular space] => Guanosine [cytosol] + H+ [cytosol]. Guanosine transport in via proton symport, no gene assigned.
- Guanine [extracellular space] + H+ [extracellular space] => Guanine [cytosol] + H+ [cytosol]. Guanine reversible transport via proton symport, encoded by WP_084295160.1.
- H2O [extracellular space] <=> H2O [cytosol]. H2O transport via diffusion, spontaneous (no gene).
- Hydrogen sulfide [extracellular space] <=> Hydrogen sulfide [cytosol]. H2St, spontaneous (no gene).
- H+ [extracellular space] + Hypoxanthine [extracellular space] => H+ [cytosol] + Hypoxanthine [cytosol]. Hypoxanthine reversible transport via proton symport, encoded by WP_084295160.1.
- H+ [extracellular space] + L-Idonate [extracellular space] <=> H+ [cytosol] + L-Idonate [cytosol]. L-idonate transport via proton symport, reversible (EC 3.6.3), encoded by WP_026486790.1.
- H+ [extracellular space] + Potassium [extracellular space] => H+ [cytosol] + Potassium [cytosol]. Potassium reversible transport  via proton symport, encoded by WP_026486170.1 or (WP_026486170.1 and WP_035172140.1).
- H+ [extracellular space] + L-Lactate [extracellular space] <=> H+ [cytosol] + L-Lactate [cytosol]. L lactate reversible transport via proton symport, no gene assigned.
- Methanol [extracellular space] <=> Methanol [cytosol]. Methanol diffusion, no gene assigned.
- Nicotinate [extracellular space] => Nicotinate [cytosol]. Nicotinic acid transport, no gene assigned.
- Sodium [cytosol] + H+ [extracellular space] => H+ [cytosol] + Sodium [extracellular space]. Sodium proton antiporter  HNA is 11, encoded by WP_026486634.1.
- Ammonium [extracellular space] <=> Ammonium [cytosol]. Ammonia reversible transport, encoded by WP_026487052.1 (can also be spontaneous).
- Nitric oxide [extracellular space] <=> Nitric oxide [cytosol]. NO transport (diffusion), no gene assigned.
- O2 [extracellular space] <=> O2 [cytosol]. O2 transport  diffusion, spontaneous (no gene).
- H+ [extracellular space] + Phosphate [extracellular space] <=> H+ [cytosol] + Phosphate [cytosol]. Phosphate reversible transport via symport, encoded by WP_026487455.1.
- H+ [extracellular space] + L-Proline [extracellular space] <=> H+ [cytosol] + L-Proline [cytosol]. L proline reversible transport via proton symport, encoded by WP_026485622.1.
- Pyridoxine [extracellular space] <=> Pyridoxine [cytosol]. Pyridoxine transport via diffusion, no gene assigned.
- Spermidine [cytosol] + H+ [extracellular space] => H+ [cytosol] + Spermidine [extracellular space]. Spermidine transport out via proton antiport, encoded by WP_026485568.1.
- Urea [extracellular space] <=> Urea [cytosol]. Urea transport via facilitate diffusion, no gene assigned.
- Xanthine [extracellular space] <=> Xanthine [cytosol]. Xanthine reversible transport, no gene assigned.

Subsystem: Transport, extracellular